L-lysine biosynthesis via AAA pathway in Deinococcus terrestris

Class: Amino-acid biosynthesis. Proteins placed by automatic annotation (unreviewed entries).

Sub-pathway: L-alpha-aminoadipate from 2-oxoglutarate
Step 1 of 5: homocitrate synthase (EC 2.3.3.14). Genes: lysS (F8S09_06930, A0A7X1TRH6)
  acetyl-CoA + 2-oxoglutarate + H2O = (2R)-homocitrate + CoA + H(+) [RHEA:12929]

Sub-pathway: L-lysine from L-alpha-aminoadipate (Thermus route)
Step 2 of 5: [amino-group carrier protein]-L-2-aminoadipate 6-kinase (EC 2.7.2.17). Genes: lysZ (F8S09_06960, A0A7X1NV87)
  [amino-group carrier protein]-C-terminal-N-(1,4-dicarboxybutan-1-yl)-L-glutamine + ATP = [amino-group carrier protein]-C-terminal-N-(1-carboxy-5-phosphooxy-5-oxopentan-1-yl)-L-glutamine + ADP [RHEA:41944]
Step 3 of 5: [amino-group carrier protein]-6-phospho-L-2-aminoadipate reductase (EC 1.2.1.103). Genes: lysY (F8S09_06955, A0A7X1NW15)
  [amino-group carrier protein]-C-terminal-N-(1-carboxy-5-oxopentan-1-yl)-L-glutamine + phosphate + NADP(+) = [amino-group carrier protein]-C-terminal-N-(1-carboxy-5-phosphooxy-5-oxopentan-1-yl)-L-glutamine + NADPH + H(+) [RHEA:41948]
Step 4 of 5: [amino group carrier protein]-gamma-(L-lysyl)-L-glutamate aminotransferase (EC 2.6.1.118). Genes: lysJ (F8S09_06965, A0A7X1NV99), lysJ (F8S09_04085, A0A7X1TQJ8)
  [amino-group carrier protein]-C-terminal-gamma-(L-lysyl)-L-glutamate + 2-oxoglutarate = [amino-group carrier protein]-C-terminal-N-(1-carboxy-5-oxopentan-1-yl)-L-glutamine + L-glutamate [RHEA:41952]
Step 5 of 5: [amino group carrier protein]-lysine hydrolase (EC 3.5.1.130). Genes: lysK (F8S09_06970, A0A7X1NV97)
  [amino-group carrier protein]-C-terminal-gamma-(L-lysyl)-L-glutamate + H2O = [amino-group carrier protein]-C-terminal-L-glutamate + L-lysine [RHEA:48684]
